Pathway: Glycolysis / Gluconeogenesis - Bidens hawaiensis
KEGG pathway bhw00010
Organism: Bidens hawaiensis (Eukaryotes > Plants > Eudicots > Daisy family)
Derived from the reference map by orthology, which does not show that the pathway is active here.
Only part of this genome's gene assignments is listed here.
Class: Metabolism > Carbohydrate metabolism

Glycolysis is the process of converting glucose into pyruvate and generating small amounts of ATP (energy) and NADH (reducing power). It is a central pathway that produces important precursor metabolites: six-carbon compounds of glucose-6P and fructose-6P and three-carbon compounds of glycerone-P, glyceraldehyde-3P, glycerate-3P, phosphoenolpyruvate, and pyruvate. Acetyl-CoA, another important precursor metabolite, is produced by oxidative decarboxylation of pyruvate. When the enzyme genes of this pathway are examined in completely sequenced genomes, the reaction steps of three-carbon compounds from glycerone-P to pyruvate form a conserved core module, which is found in almost all organisms and which sometimes contains operon structures in bacterial genomes. Gluconeogenesis is a synthesis pathway of glucose from noncarbohydrate precursors. It is essentially a reversal of glycolysis with minor variations of alternative paths.

## Glycolysis (Embden-Meyerhof pathway), glucose => pyruvate (module M00001, complete in this genome)
1) alpha-D-Glucose => alpha-D-Glucose 6-phosphate. ATP + alpha-D-Glucose <=> ADP + alpha-D-Glucose 6-phosphate (R01786, EC 2.7.1.1). Catalysed by hexokinase: 143616455.
2) alpha-D-Glucose 6-phosphate <=> D-Fructose 6-phosphate (R13199, EC 5.3.1.9). Catalysed by glucose-6-phosphate isomerase: 143554947.
3) D-Fructose 6-phosphate => D-Fructose 1,6-bisphosphate. ATP + D-Fructose 6-phosphate <=> ADP + D-Fructose 1,6-bisphosphate (R00756, EC 2.7.1.11). Catalysed by 6-phosphofructokinase 1: 143536736, 143555214, 143576157, 143578025, 143608532, 143616454.
4) D-Fructose 1,6-bisphosphate <=> Glycerone phosphate + D-Glyceraldehyde 3-phosphate. Reaction R01068.
5) Glycerone phosphate <=> D-Glyceraldehyde 3-phosphate. Reaction R01015.
6) D-Glyceraldehyde 3-phosphate <=> 3-Phospho-D-glyceroyl phosphate. D-Glyceraldehyde 3-phosphate + Orthophosphate + NAD+ <=> 3-Phospho-D-glyceroyl phosphate + NADH + H+ (R01061, EC 1.2.1.12). Catalysed by glyceraldehyde 3-phosphate dehydrogenase (phosphorylating): 143556025, 143582079, 143610744.
7) 3-Phospho-D-glyceroyl phosphate <=> 3-Phospho-D-glycerate. ATP + 3-Phospho-D-glycerate <=> ADP + 3-Phospho-D-glyceroyl phosphate (R01512, EC 2.7.2.3). Catalysed by phosphoglycerate kinase: 143560679, 143568406, 143571892, 143589122, 143598272, 143615776, 143633179.
8) 3-Phospho-D-glycerate <=> 2-Phospho-D-glycerate. 2-Phospho-D-glycerate <=> 3-Phospho-D-glycerate (R01518, EC 5.4.2.11). Catalysed by 2,3-bisphosphoglycerate-dependent phosphoglycerate mutase: 143613009.
9) 2-Phospho-D-glycerate <=> Phosphoenolpyruvate. Reaction R00658.
10) Phosphoenolpyruvate => Pyruvate. ATP + Pyruvate <=> ADP + Phosphoenolpyruvate (R00200, EC 2.7.1.40). Catalysed by pyruvate kinase: 143611486, 143613647.

## Gluconeogenesis, oxaloacetate => fructose-6P (module M00003, complete in this genome)
1) Oxaloacetate => Phosphoenolpyruvate. ATP + Oxaloacetate <=> ADP + Phosphoenolpyruvate + CO2 (R00341, EC 4.1.1.49). Catalysed by phosphoenolpyruvate carboxykinase (ATP): 143569584, 143622754.
2) Phosphoenolpyruvate <=> 2-Phospho-D-glycerate. Reaction R00658.
3) 2-Phospho-D-glycerate <=> 3-Phospho-D-glycerate. Reaction R01518 (143613009), as in step 8 of module M00001.
4) 3-Phospho-D-glycerate <=> 3-Phospho-D-glyceroyl phosphate. Reaction R01512 (143560679, 143568406, 143571892, 143589122, 143598272, 143615776, 143633179), as in step 7 of module M00001.
5) 3-Phospho-D-glyceroyl phosphate <=> D-Glyceraldehyde 3-phosphate. Reaction R01061 (143556025, 143582079, 143610744), as in step 6 of module M00001.
6) D-Glyceraldehyde 3-phosphate <=> Glycerone phosphate. Reaction R01015.
7) Glycerone phosphate + D-Glyceraldehyde 3-phosphate <=> D-Fructose 1,6-bisphosphate. Reaction R01068.
8) D-Fructose 1,6-bisphosphate => D-Fructose 6-phosphate. D-Fructose 1,6-bisphosphate + H2O <=> D-Fructose 6-phosphate + Orthophosphate (R00762, EC 3.1.3.11). Catalysed by fructose-1,6-bisphosphatase I: 143536402, 143546506, 143552875, 143563522, 143564606, 143581791, 143608408.

## Further reactions
Pyruvate + Thiamin diphosphate => 2-(alpha-Hydroxyethyl)thiamine diphosphate. Pyruvate + Thiamin diphosphate <=> 2-(alpha-Hydroxyethyl)thiamine diphosphate + CO2 (R00014, EC 1.2.4.1). Catalysed by pyruvate dehydrogenase E1 component subunit beta: 143557249, 143564945, 143626028.
2-(alpha-Hydroxyethyl)thiamine diphosphate + Enzyme N6-(lipoyl)lysine <=> [Dihydrolipoyllysine-residue acetyltransferase] S-acetyldihydrolipoyllysine + Thiamin diphosphate (R03270, EC 1.2.4.1). Catalysed by pyruvate dehydrogenase E1 component subunit beta: 143557249, 143564945, 143626028.
[Dihydrolipoyllysine-residue acetyltransferase] S-acetyldihydrolipoyllysine <=> Acetyl-CoA + Enzyme N6-(dihydrolipoyl)lysine. Acetyl-CoA + Enzyme N6-(dihydrolipoyl)lysine <=> CoA + [Dihydrolipoyllysine-residue acetyltransferase] S-acetyldihydrolipoyllysine (R02569, EC 2.3.1.12). Catalysed by pyruvate dehydrogenase E2 component (dihydrolipoyllysine-residue acetyltransferase): 143560206.
Enzyme N6-(dihydrolipoyl)lysine <=> Enzyme N6-(lipoyl)lysine. Enzyme N6-(dihydrolipoyl)lysine + NAD+ <=> Enzyme N6-(lipoyl)lysine + NADH + H+ (R07618, EC 1.8.1.4). Catalysed by dihydrolipoyl dehydrogenase: 143583516.
beta-D-Glucose => beta-D-Glucose 6-phosphate. ATP + beta-D-Glucose <=> ADP + beta-D-Glucose 6-phosphate (R01600, EC 2.7.1.1). Catalysed by hexokinase: 143616455.
alpha-D-Glucose 6-phosphate <=> beta-D-Glucose 6-phosphate (R02739, EC 5.3.1.9). Catalysed by glucose-6-phosphate isomerase: 143554947.
alpha-D-Glucose 6-phosphate <=> beta-D-Fructose 6-phosphate (R02740, EC 5.3.1.9). Catalysed by glucose-6-phosphate isomerase: 143554947.
D-Fructose 6-phosphate <=> D-Fructose 1,6-bisphosphate. Diphosphate + D-Fructose 6-phosphate <=> Orthophosphate + D-Fructose 1,6-bisphosphate (R00764, EC 2.7.1.90). Catalysed by diphosphate-dependent phosphofructokinase: 143561415, 143602457, 143612528.
D-Glyceraldehyde 3-phosphate => 3-Phospho-D-glycerate. D-Glyceraldehyde 3-phosphate + NADP+ + H2O <=> 3-Phospho-D-glycerate + NADPH + H+ (R01058, EC 1.2.1.9). Catalysed by glyceraldehyde-3-phosphate dehydrogenase (NADP+): 143576563.
Pyruvate <=> Phosphoenolpyruvate. ATP + Pyruvate + Orthophosphate <=> AMP + Phosphoenolpyruvate + Diphosphate (R00206, EC 2.7.9.1). Catalysed by pyruvate, orthophosphate dikinase: 143626238.
Acetate => Acetyl-CoA. ATP + Acetate + CoA <=> AMP + Diphosphate + Acetyl-CoA (R00235, EC 6.2.1.1). Catalysed by acetate/butyrate---CoA ligase: 143609041, 143609064.
Acetaldehyde <=> Acetate. Acetaldehyde + NAD+ + H2O <=> Acetate + NADH + H+ (R00710, EC 1.2.1.3). Catalysed by aldehyde dehydrogenase family 7 member A1: 143617587.
(S)-Lactate <=> Pyruvate. (S)-Lactate + NAD+ <=> Pyruvate + NADH + H+ (R00703, EC 1.1.1.27). Catalysed by L-lactate dehydrogenase: 143557641, 143634282.
Ethanol <=> Acetaldehyde. Ethanol + NADP+ <=> Acetaldehyde + NADPH + H+ (R00746, EC 1.1.1.2). Catalysed by alcohol dehydrogenase (NADP+): 143564508, 143598520, 143600196, 143617055, 143617576.
Ethanol <=> Acetaldehyde. Ethanol + NAD+ <=> Acetaldehyde + NADH + H+ (R00754, EC 1.1.1.1). Catalysed by alcohol dehydrogenase: 143540636, 143619266; alcohol dehydrogenase class-P: 143532595, 143555694.

## Modules complete in this genome
Glycolysis, core module involving three-carbon compounds (M00002)
Gluconeogenesis, oxaloacetate => fructose-6P (M00003)
Glycolysis (Embden-Meyerhof pathway), glucose => pyruvate (M00001)
